MapMan bin: Lipid metabolism > sphingolipid biosynthesis > ketosphinganine reductase (TSC10)
Species: Tripterygium wilfordii
Database: MapMan bin assignment (PLAZA 5.0)
Identifier: 5.4.3
Parent bin: Lipid metabolism > sphingolipid biosynthesis

Genes assigned to this bin (1):
- TWI53G0183
